Selenocysteinyl-tRNA(Sec) biosynthesis in Proteus mirabilis

Class: Aminoacyl-tRNA biosynthesis. Proteins placed by automatic annotation (unreviewed entries).

Sub-pathway: selenocysteinyl-tRNA(Sec) from L-seryl-tRNA(Sec) (bacterial route)
Step 1 of 1: L-seryl-tRNA(Sec) selenium transferase (EC 2.9.1.1). Genes: selA (A0A451EEW6)
  L-seryl-tRNA(Sec) + selenophosphate + H(+) = L-selenocysteinyl-tRNA(Sec) + phosphate [RHEA:22728]
